L-lysine biosynthesis via AAA pathway in Labilibaculum antarcticum

Class: Amino-acid biosynthesis. Proteins placed by automatic annotation (unreviewed entries).

Sub-pathway: L-lysine from L-alpha-aminoadipate (fungal route)
Step 3 of 3: saccharopine dehydrogenase (NAD(+), L-lysine-forming) (EC 1.5.1.7). Genes: ALGA_2533 (A0A1Y1CKH8)
  L-saccharopine + NAD(+) + H2O = L-lysine + 2-oxoglutarate + NADH + H(+) [RHEA:12440]
